Threonine and Lysine Metabolism in Microbacterium oxydans BEL4b
Subsystem of EMBL GEMs Microbacterium oxydans BEL4b, a genome-scale metabolic model of Microbacterium oxydans BEL4b. It holds 13 reactions and 23 genes.
The model file names no subsystems; reactions are grouped by the subsystem or pathway that their identifiers have in BiGG, VMH, KEGG or MetaCyc, so a group may be only a fragment of its pathway.

- L-Aspartate + ATP ⇌ 4-Phospho-L-aspartate + ADP in the cytosol. Aspartate kinase (EC 2.7.2.4), encoded by WP_045279829.1.
- L-Aspartate 4-semialdehyde + NADP+ + Phosphate ⇌ 4-Phospho-L-aspartate + H+ + NADPH in the cytosol. Aspartate-semialdehyde dehydrogenase (EC 1.2.1.11), encoded by WP_045279494.1.
- L-Allo-threonine + NADP+ ⇌ L-2-Amino-3-oxobutanoate + H+ + NADPH in the cytosol. L-allo-threonine dehydrogenase (EC 1.1.1.381), encoded by WP_045278124.1 or WP_045278800.1.
- L-Homoserine + NADP+ ⇌ L-Aspartate 4-semialdehyde + H+ + NADPH in the cytosol. Homoserine dehydrogenase (NADPH) (EC 1.1.1.3), encoded by WP_045277574.1 or WP_045280562.1.
- L-Aspartate 4-semialdehyde + Pyruvate → 2,3-Dihydrodipicolinate + H+ + 2 H2O in the cytosol. Dihydrodipicolinate synthase, encoded by WP_045277975.1 or WP_045278270.1 or WP_045279122.1 or WP_045279722.1 or WP_045280484.1.
- 2,3-Dihydrodipicolinate + H+ + NADPH → NADP+ + 2,3,4,5-Tetrahydrodipicolinate in the cytosol. Dihydrodipicolinate reductase (NADPH) (EC 1.3.1.26), encoded by WP_045280493.1.
- H2O + Succinyl-CoA + 2,3,4,5-Tetrahydrodipicolinate → CoA + N-Succinyl-2-L-amino-6-oxoheptanedioate in the cytosol. Tetrahydrodipicolinate succinylase (EC 2.3.1.117), encoded by WP_045279268.1 or WP_045280714.1.
- 2-Oxoglutarate + N-Succinyl-LL-2,6-diaminoheptanedioate ⇌ L-Glutamate + N-Succinyl-2-L-amino-6-oxoheptanedioate in the cytosol. Succinyldiaminopimelate transaminase (EC 2.6.1.17), encoded by WP_045280686.1 or WP_045280716.1.
- ATP + L-Homoserine → ADP + H+ + O-Phospho-L-homoserine in the cytosol. Homoserine kinase (EC 2.7.1.39), encoded by WP_045280561.1.
- H2O + O-Phospho-L-homoserine → Phosphate + L-Threonine in the cytosol. Threonine synthase (EC 4.2.3.1), encoded by WP_045279143.1.
- H2O + N-Succinyl-LL-2,6-diaminoheptanedioate → LL-2,6-Diaminoheptanedioate + Succinate in the cytosol. Succinyl-diaminopimelate desuccinylase (EC 3.5.1.18), encoded by WP_045280315.1 or WP_045280713.1 or WP_082071630.1.
- LL-2,6-Diaminoheptanedioate ⇌ Meso-2,6-Diaminoheptanedioate in the cytosol. Diaminopimelate epimerase (EC 5.1.1.7), encoded by WP_045280471.1.
- Meso-2,6-Diaminoheptanedioate + H+ → CO2 + L-Lysine in the cytosol. Diaminopimelate decarboxylase (EC 4.1.1.20), encoded by WP_045280563.1.